Organism: Actinidia chinensis
Source: MapMan bin assignment (PLAZA 5.0)

Genes assigned to this bin (1):
- Actinidia08371

MapMan bin: Cell cycle organisation > DNA replication > preinitiation > MCM replicative DNA helicase complex > component MCM4
Identifier: 13.2.1.2.3
Parent bin: Cell cycle organisation > DNA replication > preinitiation > MCM replicative DNA helicase complex
